Nicotinate and nicotinamide metabolism - Streptomyces luteireticuli
KEGG pathway slua00760
Organism: Streptomyces luteireticuli (Prokaryotes > Bacteria > Actinomycetota > Streptomyces)
Derived from the reference map by orthology, which does not show that the pathway is active here.
Class: Metabolism > Metabolism of cofactors and vitamins

[NAD biosynthesis, aspartate => quinolinate => NAD (module M00115, complete in this genome)]
(1) L-Aspartate => Iminoaspartate. L-Aspartate + Oxygen <=> Iminoaspartate + Hydrogen peroxide (R00481, EC 1.4.3.16). Catalysed by L-aspartate oxidase: AB8735_21110.
(2) Iminoaspartate => Quinolinate. Quinolinate + 2 H2O + Orthophosphate <=> Iminoaspartate + Glycerone phosphate (R04292, EC 2.5.1.72). Catalysed by quinolinate synthase: nadA (AB8735_11360).
(3) Quinolinate => Nicotinate D-ribonucleotide. Nicotinate D-ribonucleotide + Diphosphate + CO2 <=> Quinolinate + 5-Phospho-alpha-D-ribose 1-diphosphate (R03348, EC 2.4.2.19). Catalysed by nicotinate-nucleotide pyrophosphorylase (carboxylating): nadC (AB8735_21115).
(4) Nicotinate D-ribonucleotide <=> Deamino-NAD+. ATP + Nicotinate D-ribonucleotide <=> Diphosphate + Deamino-NAD+ (R03005, EC 2.7.7.18). Catalysed by nicotinate-nucleotide adenylyltransferase: nadD (AB8735_14120).
(5) Deamino-NAD+ => NAD+. ATP + Deamino-NAD+ + Ammonia <=> AMP + Diphosphate + NAD+ (R00189, EC 6.3.1.5). Catalysed by NAD+ synthase: nadE (AB8735_04940). Alternatively: ATP + Deamino-NAD+ + L-Glutamine + H2O <=> AMP + Diphosphate + NAD+ + L-Glutamate (R00257, EC 6.3.5.1). Catalysed by NAD+ synthase (glutamine-hydrolysing): AB8735_11880.

[Further reactions]
- Maleic acid <=> Fumarate (R01087, EC 5.2.1.1). Catalysed by maleate isomerase: AB8735_31170.
- Succinate semialdehyde => Succinate. Succinate semialdehyde + NAD+ + H2O <=> Succinate + NADH + H+ (R00713, EC 1.2.1.16). Catalysed by succinate-semialdehyde dehydrogenase / glutarate-semialdehyde dehydrogenase: AB8735_04590, AB8735_06795, AB8735_22530.
- Succinate semialdehyde => Succinate. Succinate semialdehyde + NADP+ + H2O <=> Succinate + NADPH + H+ (R00714, EC 1.2.1.16, 1.2.1.79). Catalysed by succinate-semialdehyde dehydrogenase / glutarate-semialdehyde dehydrogenase: AB8735_04590, AB8735_06795, AB8735_22530.
- Nicotinate D-ribonucleotide <=> Nicotinate. Nicotinate D-ribonucleotide + Diphosphate + ADP + Orthophosphate <=> Nicotinate + 5-Phospho-alpha-D-ribose 1-diphosphate + ATP + H2O + H+ (R01724, EC 6.3.4.21). Catalysed by nicotinate phosphoribosyltransferase: AB8735_15475.
- Nicotinate D-ribonucleotide => Nicotinate D-ribonucleoside. Nicotinate D-ribonucleotide + H2O <=> Nicotinate D-ribonucleoside + Orthophosphate (R03346, EC 3.1.3.5). Catalysed by 5'-nucleotidase: AB8735_21585; 5'-nucleotidase: AB8735_15205.
- Nicotinate D-ribonucleoside <=> Nicotinate. Nicotinate D-ribonucleoside + Orthophosphate <=> Nicotinate + alpha-D-Ribose 1-phosphate + H+ (R02295, EC 2.4.2.1). Catalysed by purine-nucleoside phosphorylase: AB8735_23280.
- Deamino-NAD+ => Nicotinate D-ribonucleotide. Deamino-NAD+ + H2O <=> AMP + Nicotinate D-ribonucleotide (R03004, EC 3.6.1.22). Catalysed by NAD+ diphosphatase: nudC (AB8735_24525).
- Nicotinamide => Nicotinate. Nicotinamide + H2O <=> Nicotinate + Ammonia (R01268, EC 3.5.1.19). Catalysed by nicotinamidase/pyrazinamidase: AB8735_15480.
- NAD+ => Nicotinamide D-ribonucleotide. NAD+ + H2O <=> AMP + Nicotinamide D-ribonucleotide (R00103, EC 3.6.1.22). Catalysed by NAD+ diphosphatase: nudC.
- Nicotinamide D-ribonucleotide <=> NAD+. ATP + Nicotinamide D-ribonucleotide <=> Diphosphate + NAD+ (R00137, EC 2.7.7.18). Catalysed by nicotinate-nucleotide adenylyltransferase: nadD.
- NAD+ => NADP+. ATP + NAD+ <=> ADP + NADP+ (R00104, EC 2.7.1.23). Catalysed by NAD+ kinase: AB8735_09705.
- NAD+ => Nicotinamide. NAD+ + Histone N6-acetyl-L-lysine + H2O <=> Nicotinamide + Histone-L-lysine + O-Acetyl-ADP-ribose + H+ (R10633, EC 2.3.1.286). Catalysed by NAD-dependent protein deacetylase/lipoamidase: AB8735_03110.
- NAD+ => Nicotinamide. NAD+ + Protein N6-acetyl-L-lysine + H2O <=> Nicotinamide + Protein lysine + O-Acetyl-ADP-ribose + H+ (R10634, EC 2.3.1.286). Catalysed by NAD-dependent protein deacetylase/lipoamidase: AB8735_03110.
- NAD+ <=> NADP+. NADPH + NAD+ + H+ <=> NADP+ + NADH + H+ (R13176, EC 7.1.1.1). Catalysed by proton-translocating NAD(P)+ transhydrogenase subunit alpha: AB8735_01250.
- Nicotinamide D-ribonucleotide => Nicotinate D-ribonucleotide. Nicotinamide D-ribonucleotide + H2O <=> Nicotinate D-ribonucleotide + Ammonia (R02322, EC 3.5.1.42). Catalysed by nicotinamide-nucleotide amidase: AB8735_27490.
- Nicotinamide D-ribonucleotide => Nicotinamide-beta-riboside. Nicotinamide D-ribonucleotide + H2O <=> Nicotinamide-beta-riboside + Orthophosphate (R02323, EC 3.1.3.5). Catalysed by 5'-nucleotidase: AB8735_21585; 5'-nucleotidase: AB8735_15205.
- Nicotinamide-beta-riboside <=> Nicotinamide. Nicotinamide-beta-riboside + Orthophosphate <=> Nicotinamide + alpha-D-Ribose 1-phosphate (R02294, EC 2.4.2.1). Catalysed by purine-nucleoside phosphorylase: AB8735_23280.

[Modules complete in this genome]
- NAD biosynthesis, aspartate => quinolinate => NAD (M00115)
